Pathway: Fatty acid biosynthesis - Metabacillus litoralis
KEGG pathway mlit00061
Organism: Metabacillus litoralis (Prokaryotes > Bacteria > Bacilli > Metabacillus)
Projected from a reference pathway through KEGG orthologs, so not all of it need apply to this organism.
Class: Metabolism > Lipid metabolism

Fatty acid biosynthesis, elongation (module M00083, complete in this genome):
1. Acetyl-[acyl-carrier protein] + Malonyl-[acyl-carrier protein] => Acetoacetyl-[acp]. Acetyl-[acyl-carrier protein] + Malonyl-[acyl-carrier protein] <=> Acetoacetyl-[acp] + CO2 + Acyl-carrier protein (R04355, EC 2.3.1.179). Catalysed by 3-oxoacyl-[acyl-carrier-protein] synthase II: fabF (KDJ21_000270), fabF (KDJ21_016210).
2. Acetoacetyl-[acp] <=> (3R)-3-Hydroxybutanoyl-[acyl-carrier protein]. (3R)-3-Hydroxybutanoyl-[acyl-carrier protein] + NADP+ <=> Acetoacetyl-[acp] + NADPH + H+ (R04533, EC 1.1.1.100). Catalysed by 3-oxoacyl-[acyl-carrier protein] reductase: KDJ21_011745, fabG (KDJ21_016165), KDJ21_020855, fabG (KDJ21_021370), KDJ21_022630, KDJ21_022725.
3. (3R)-3-Hydroxybutanoyl-[acyl-carrier protein] <=> But-2-enoyl-[acyl-carrier protein]. (3R)-3-Hydroxybutanoyl-[acyl-carrier protein] <=> But-2-enoyl-[acyl-carrier protein] + H2O (R04428, EC 4.2.1.59). Catalysed by 3-hydroxyacyl-[acyl-carrier-protein] dehydratase: fabZ (KDJ21_006755).
4. But-2-enoyl-[acyl-carrier protein] <=> Butyryl-[acp]. Butyryl-[acp] + NAD+ <=> But-2-enoyl-[acyl-carrier protein] + NADH + H+ (R04429, EC 1.3.1.9). Catalysed by enoyl-[acyl-carrier protein] reductase I: fabI (KDJ21_000070). Alternatively: Butyryl-[acp] + NADP+ <=> But-2-enoyl-[acyl-carrier protein] + NADPH + H+ (R04430, EC 1.3.1.10, 1.3.1.104). Catalysed by enoyl-[acyl-carrier protein] reductase I: fabI; enoyl-[acyl-carrier protein] reductase III: fabL (KDJ21_001880).
5. Butyryl-[acp] + Malonyl-[acyl-carrier protein] => 3-Oxohexanoyl-[acp]. Butyryl-[acp] + Malonyl-[acyl-carrier protein] <=> 3-Oxohexanoyl-[acp] + CO2 + Acyl-carrier protein (R04952, EC 2.3.1.179). Catalysed by 3-oxoacyl-[acyl-carrier-protein] synthase II: fabF.
6. 3-Oxohexanoyl-[acp] <=> (3R)-3-Hydroxyhexanoyl-[acyl-carrier protein]. (3R)-3-Hydroxyhexanoyl-[acyl-carrier protein] + NADP+ <=> 3-Oxohexanoyl-[acp] + NADPH + H+ (R04953, EC 1.1.1.100). Catalysed by 3-oxoacyl-[acyl-carrier protein] reductase: KDJ21_011745, fabG, KDJ21_020855, KDJ21_022630, KDJ21_022725.
7. (3R)-3-Hydroxyhexanoyl-[acyl-carrier protein] <=> trans-Hex-2-enoyl-[acp]. (3R)-3-Hydroxyhexanoyl-[acyl-carrier protein] <=> trans-Hex-2-enoyl-[acp] + H2O (R04954, EC 4.2.1.59). Catalysed by 3-hydroxyacyl-[acyl-carrier-protein] dehydratase: fabZ.
8. trans-Hex-2-enoyl-[acp] <=> Hexanoyl-[acp]. Hexanoyl-[acp] + NAD+ <=> trans-Hex-2-enoyl-[acp] + NADH + H+ (R04955, EC 1.3.1.9). Catalysed by enoyl-[acyl-carrier protein] reductase I: fabI. Alternatively: Hexanoyl-[acp] + NADP+ <=> trans-Hex-2-enoyl-[acp] + NADPH + H+ (R04956, EC 1.3.1.10, 1.3.1.104). Catalysed by enoyl-[acyl-carrier protein] reductase I: fabI; enoyl-[acyl-carrier protein] reductase III: fabL.
9. Hexanoyl-[acp] + Malonyl-[acyl-carrier protein] => 3-Oxooctanoyl-[acp]. Hexanoyl-[acp] + Malonyl-[acyl-carrier protein] <=> 3-Oxooctanoyl-[acp] + CO2 + Acyl-carrier protein (R04957, EC 2.3.1.179). Catalysed by 3-oxoacyl-[acyl-carrier-protein] synthase II: fabF.
10. 3-Oxooctanoyl-[acp] <=> (3R)-3-Hydroxyoctanoyl-[acyl-carrier protein]. (3R)-3-Hydroxyoctanoyl-[acyl-carrier protein] + NADP+ <=> 3-Oxooctanoyl-[acp] + NADPH + H+ (R04536, EC 1.1.1.100). Catalysed by 3-oxoacyl-[acyl-carrier protein] reductase: KDJ21_011745, fabG, KDJ21_020855, KDJ21_022630, KDJ21_022725.
11. (3R)-3-Hydroxyoctanoyl-[acyl-carrier protein] <=> trans-Oct-2-enoyl-[acp]. (3R)-3-Hydroxyoctanoyl-[acyl-carrier protein] <=> trans-Oct-2-enoyl-[acp] + H2O (R04537, EC 4.2.1.59). Catalysed by 3-hydroxyacyl-[acyl-carrier-protein] dehydratase: fabZ.
12. trans-Oct-2-enoyl-[acp] <=> Octanoyl-[acp]. Octanoyl-[acp] + NAD+ <=> trans-Oct-2-enoyl-[acp] + NADH + H+ (R04958, EC 1.3.1.9). Catalysed by enoyl-[acyl-carrier protein] reductase I: fabI. Alternatively: Octanoyl-[acp] + NADP+ <=> trans-Oct-2-enoyl-[acp] + NADPH + H+ (R04959, EC 1.3.1.10, 1.3.1.104). Catalysed by enoyl-[acyl-carrier protein] reductase I: fabI; enoyl-[acyl-carrier protein] reductase III: fabL.
13. Octanoyl-[acp] + Malonyl-[acyl-carrier protein] => 3-Oxodecanoyl-[acp]. Octanoyl-[acp] + Malonyl-[acyl-carrier protein] <=> 3-Oxodecanoyl-[acp] + CO2 + Acyl-carrier protein (R04960, EC 2.3.1.179). Catalysed by 3-oxoacyl-[acyl-carrier-protein] synthase II: fabF.
14. 3-Oxodecanoyl-[acp] <=> (3R)-3-Hydroxydecanoyl-[acyl-carrier protein]. (3R)-3-Hydroxydecanoyl-[acyl-carrier protein] + NADP+ <=> 3-Oxodecanoyl-[acp] + NADPH (R04534, EC 1.1.1.100). Catalysed by 3-oxoacyl-[acyl-carrier protein] reductase: KDJ21_011745, fabG, KDJ21_020855, KDJ21_022630, KDJ21_022725.
15. (3R)-3-Hydroxydecanoyl-[acyl-carrier protein] <=> trans-Dec-2-enoyl-[acp]. (3R)-3-Hydroxydecanoyl-[acyl-carrier protein] <=> trans-Dec-2-enoyl-[acp] + H2O (R04535, EC 4.2.1.59). Catalysed by 3-hydroxyacyl-[acyl-carrier-protein] dehydratase: fabZ.
16. trans-Dec-2-enoyl-[acp] <=> Decanoyl-[acp]. Decanoyl-[acp] + NAD+ <=> trans-Dec-2-enoyl-[acp] + NADH + H+ (R04961, EC 1.3.1.9). Catalysed by enoyl-[acyl-carrier protein] reductase I: fabI. Alternatively: Decanoyl-[acp] + NADP+ <=> trans-Dec-2-enoyl-[acp] + NADPH + H+ (R04962, EC 1.3.1.10, 1.3.1.104). Catalysed by enoyl-[acyl-carrier protein] reductase I: fabI; enoyl-[acyl-carrier protein] reductase III: fabL.
17. Decanoyl-[acp] + Malonyl-[acyl-carrier protein] => 3-Oxododecanoyl-[acp]. Decanoyl-[acp] + Malonyl-[acyl-carrier protein] <=> 3-Oxododecanoyl-[acp] + CO2 + Acyl-carrier protein (R04963, EC 2.3.1.179). Catalysed by 3-oxoacyl-[acyl-carrier-protein] synthase II: fabF.
18. 3-Oxododecanoyl-[acp] <=> (3R)-3-Hydroxydodecanoyl-[acyl-carrier protein]. (3R)-3-Hydroxydodecanoyl-[acyl-carrier protein] + NADP+ <=> 3-Oxododecanoyl-[acp] + NADPH + H+ (R04964, EC 1.1.1.100). Catalysed by 3-oxoacyl-[acyl-carrier protein] reductase: KDJ21_011745, fabG, KDJ21_020855, KDJ21_022630, KDJ21_022725.
19. (3R)-3-Hydroxydodecanoyl-[acyl-carrier protein] <=> trans-Dodec-2-enoyl-[acp]. (3R)-3-Hydroxydodecanoyl-[acyl-carrier protein] <=> trans-Dodec-2-enoyl-[acp] + H2O (R04965, EC 4.2.1.59). Catalysed by 3-hydroxyacyl-[acyl-carrier-protein] dehydratase: fabZ.
20. trans-Dodec-2-enoyl-[acp] <=> Dodecanoyl-[acyl-carrier protein]. Dodecanoyl-[acyl-carrier protein] + NAD+ <=> trans-Dodec-2-enoyl-[acp] + NADH + H+ (R04724, EC 1.3.1.9). Catalysed by enoyl-[acyl-carrier protein] reductase I: fabI. Alternatively: Dodecanoyl-[acyl-carrier protein] + NADP+ <=> trans-Dodec-2-enoyl-[acp] + NADPH + H+ (R04725, EC 1.3.1.10, 1.3.1.104). Catalysed by enoyl-[acyl-carrier protein] reductase I: fabI; enoyl-[acyl-carrier protein] reductase III: fabL.
21. Dodecanoyl-[acyl-carrier protein] + Malonyl-[acyl-carrier protein] => 3-Oxotetradecanoyl-[acp]. Dodecanoyl-[acyl-carrier protein] + Malonyl-[acyl-carrier protein] <=> 3-Oxotetradecanoyl-[acp] + CO2 + Acyl-carrier protein (R04726, EC 2.3.1.179). Catalysed by 3-oxoacyl-[acyl-carrier-protein] synthase II: fabF.
22. 3-Oxotetradecanoyl-[acp] <=> (3R)-3-Hydroxytetradecanoyl-[acyl-carrier protein]. (3R)-3-Hydroxytetradecanoyl-[acyl-carrier protein] + NADP+ <=> 3-Oxotetradecanoyl-[acp] + NADPH + H+ (R04566, EC 1.1.1.100). Catalysed by 3-oxoacyl-[acyl-carrier protein] reductase: KDJ21_011745, fabG, KDJ21_020855, KDJ21_022630, KDJ21_022725.
23. (3R)-3-Hydroxytetradecanoyl-[acyl-carrier protein] <=> trans-Tetradec-2-enoyl-[acp]. (3R)-3-Hydroxytetradecanoyl-[acyl-carrier protein] <=> trans-Tetradec-2-enoyl-[acp] + H2O (R04568, EC 4.2.1.59). Catalysed by 3-hydroxyacyl-[acyl-carrier-protein] dehydratase: fabZ.
24. trans-Tetradec-2-enoyl-[acp] <=> Tetradecanoyl-[acp]. Tetradecanoyl-[acp] + NAD+ <=> trans-Tetradec-2-enoyl-[acp] + NADH + H+ (R04966, EC 1.3.1.9). Catalysed by enoyl-[acyl-carrier protein] reductase I: fabI. Alternatively: Tetradecanoyl-[acp] + NADP+ <=> trans-Tetradec-2-enoyl-[acp] + NADPH + H+ (R04967, EC 1.3.1.10, 1.3.1.104). Catalysed by enoyl-[acyl-carrier protein] reductase I: fabI; enoyl-[acyl-carrier protein] reductase III: fabL.
25. Tetradecanoyl-[acp] + Malonyl-[acyl-carrier protein] => 3-Oxohexadecanoyl-[acp]. Tetradecanoyl-[acp] + Malonyl-[acyl-carrier protein] <=> 3-Oxohexadecanoyl-[acp] + CO2 + Acyl-carrier protein (R04968, EC 2.3.1.179). Catalysed by 3-oxoacyl-[acyl-carrier-protein] synthase II: fabF.
26. 3-Oxohexadecanoyl-[acp] <=> (3R)-3-Hydroxypalmitoyl-[acyl-carrier protein]. (3R)-3-Hydroxypalmitoyl-[acyl-carrier protein] + NADP+ <=> 3-Oxohexadecanoyl-[acp] + NADPH + H+ (R04543, EC 1.1.1.100). Catalysed by 3-oxoacyl-[acyl-carrier protein] reductase: KDJ21_011745, fabG, KDJ21_020855, KDJ21_022630, KDJ21_022725.
27. (3R)-3-Hydroxypalmitoyl-[acyl-carrier protein] <=> trans-Hexadec-2-enoyl-[acp]. (3R)-3-Hydroxypalmitoyl-[acyl-carrier protein] <=> trans-Hexadec-2-enoyl-[acp] + H2O (R04544, EC 4.2.1.59). Catalysed by 3-hydroxyacyl-[acyl-carrier-protein] dehydratase: fabZ.
28. trans-Hexadec-2-enoyl-[acp] <=> Hexadecanoyl-[acp]. Hexadecanoyl-[acp] + NAD+ <=> trans-Hexadec-2-enoyl-[acp] + NADH + H+ (R04969, EC 1.3.1.9). Catalysed by enoyl-[acyl-carrier protein] reductase I: fabI. Alternatively: Hexadecanoyl-[acp] + NADP+ <=> trans-Hexadec-2-enoyl-[acp] + NADPH + H+ (R04970, EC 1.3.1.10, 1.3.1.104). Catalysed by enoyl-[acyl-carrier protein] reductase I: fabI; enoyl-[acyl-carrier protein] reductase III: fabL.

Fatty acid biosynthesis, initiation (module M00082, complete in this genome):
1. Acetyl-CoA <=> Malonyl-CoA. ATP + Acetyl-CoA + HCO3- <=> ADP + Orthophosphate + Malonyl-CoA (R00742, EC 6.4.1.2). Catalysed by acetyl-CoA carboxylase, biotin carboxylase subunit: accC (KDJ21_006430), accC (KDJ21_013790), accC (KDJ21_016390); acetyl-CoA carboxylase carboxyl transferase subunit alpha: accA (KDJ21_011815); acetyl-CoA carboxylase carboxyl transferase subunit beta: accD (KDJ21_011810); acetyl-CoA carboxylase biotin carboxyl carrier protein: accB (KDJ21_006425), accB (KDJ21_013785), KDJ21_016370.
2. Malonyl-CoA => Malonyl-[acyl-carrier protein]. Malonyl-CoA + Acyl-carrier protein <=> CoA + Malonyl-[acyl-carrier protein] (R01626, EC 2.3.1.39). Catalysed by [acyl-carrier-protein] S-malonyltransferase: fabD (KDJ21_021375).
3. From the substrate of step 1: Acetyl-CoA => Acetyl-[acyl-carrier protein]. Reaction R01624. No gene is listed for this step.
4. Acetyl-[acyl-carrier protein] + Malonyl-[acyl-carrier protein] => Acetoacetyl-[acp]. Reaction R04355 (fabF), as in step 1 of module M00083.
Alternative to steps 3-4: Acetyl-CoA + Malonyl-[acyl-carrier protein] => Acetoacetyl-[acp]. Acetyl-CoA + Malonyl-[acyl-carrier protein] <=> Acetoacetyl-[acp] + CoA + CO2 (R10707, EC 2.3.1.180). Catalysed by 3-oxoacyl-[acyl-carrier-protein] synthase III: KDJ21_000275, KDJ21_013860, KDJ21_020535.

Further reactions:
Hexadecanoic acid => Palmitoyl-CoA. ATP + Hexadecanoic acid + CoA <=> AMP + Palmitoyl-CoA + Diphosphate (R01280, EC 6.2.1.3). Catalysed by long-chain-fatty-acid---CoA ligase: KDJ21_000710, KDJ21_012035, KDJ21_016110, KDJ21_022675.
Acyl-[acyl-carrier protein] + Malonyl-[acyl-carrier protein] => 3-Oxoacyl-[acyl-carrier protein]. Acyl-[acyl-carrier protein] + Malonyl-[acyl-carrier protein] <=> 3-Oxoacyl-[acyl-carrier protein] + CO2 + Acyl-carrier protein (R02768, EC 2.3.1.179). Catalysed by 3-oxoacyl-[acyl-carrier-protein] synthase II: fabF.
3-Oxoacyl-[acyl-carrier protein] <=> (3R)-3-Hydroxyacyl-[acyl-carrier protein]. (3R)-3-Hydroxyacyl-[acyl-carrier protein] + NADP+ <=> 3-Oxoacyl-[acyl-carrier protein] + NADPH + H+ (R02767, EC 1.1.1.100). Catalysed by 3-oxoacyl-[acyl-carrier protein] reductase: KDJ21_011745, fabG, KDJ21_020855, KDJ21_022630, KDJ21_022725.
(3R)-3-Hydroxyacyl-[acyl-carrier protein] <=> trans-2,3-Dehydroacyl-[acyl-carrier protein]. (3R)-3-Hydroxyacyl-[acyl-carrier protein] <=> trans-2,3-Dehydroacyl-[acyl-carrier protein] + H2O (R10208, EC 4.2.1.59). Catalysed by 3-hydroxyacyl-[acyl-carrier-protein] dehydratase: fabZ.
trans-2,3-Dehydroacyl-[acyl-carrier protein] <=> Acyl-[acyl-carrier protein]. Acyl-[acyl-carrier protein] + NAD+ <=> trans-2,3-Dehydroacyl-[acyl-carrier protein] + NADH + H+ (R01403, EC 1.3.1.9). Catalysed by enoyl-[acyl-carrier protein] reductase I: fabI.
trans-2,3-Dehydroacyl-[acyl-carrier protein] <=> Acyl-[acyl-carrier protein]. Acyl-[acyl-carrier protein] + NADP+ <=> trans-2,3-Dehydroacyl-[acyl-carrier protein] + NADPH + H+ (R01404, EC 1.3.1.10, 1.3.1.104). Catalysed by enoyl-[acyl-carrier protein] reductase I: fabI; enoyl-[acyl-carrier protein] reductase III: fabL.
Hexadecanoyl-[acp] + Malonyl-[acyl-carrier protein] => 3-Oxostearoyl-[acp]. Hexadecanoyl-[acp] + Malonyl-[acyl-carrier protein] <=> 3-Oxostearoyl-[acp] + Acyl-carrier protein + CO2 (R07762, EC 2.3.1.179). Catalysed by 3-oxoacyl-[acyl-carrier-protein] synthase II: fabF.
3-Oxostearoyl-[acp] <=> (3R)-3-Hydroxyoctadecanoyl-[acyl-carrier protein]. 3-Oxostearoyl-[acp] + NADPH + H+ <=> (3R)-3-Hydroxyoctadecanoyl-[acyl-carrier protein] + NADP+ (R07763, EC 1.1.1.100). Catalysed by 3-oxoacyl-[acyl-carrier protein] reductase: KDJ21_011745, fabG, KDJ21_020855, KDJ21_022630, KDJ21_022725.
(3R)-3-Hydroxyoctadecanoyl-[acyl-carrier protein] <=> (2E)-Octadecenoyl-[acp]. (3R)-3-Hydroxyoctadecanoyl-[acyl-carrier protein] <=> (2E)-Octadecenoyl-[acp] + H2O (R07764, EC 2.3.1.-, 4.2.1.-). Catalysed by 3-hydroxyacyl-[acyl-carrier-protein] dehydratase: fabZ.
(2E)-Octadecenoyl-[acp] <=> Octadecanoyl-[acyl-carrier protein]. (2E)-Octadecenoyl-[acp] + NADH + H+ <=> Octadecanoyl-[acyl-carrier protein] + NAD+ (R07765, EC 1.3.1.9). Catalysed by enoyl-[acyl-carrier protein] reductase I: fabI.
Long-chain fatty acid => Long-chain acyl-CoA. ATP + Long-chain fatty acid + CoA <=> AMP + Diphosphate + Long-chain acyl-CoA (R00390, EC 6.2.1.3). Catalysed by long-chain-fatty-acid---CoA ligase: KDJ21_000710, KDJ21_012035, KDJ21_016110, KDJ21_022675.

Other genes on the map:
acpP (KDJ21_021365): acyl carrier protein [K02078]

Compounds on the reference map, across all species:
Acetyl-CoA; Malonyl-CoA; Palmitoyl-CoA; Acyl-[acyl-carrier protein]; Acyl-carrier protein; Hexadecanoic acid; Malonate; Long-chain fatty acid; 3-Oxoacyl-[acyl-carrier protein]; trans-2,3-Dehydroacyl-[acyl-carrier protein]; (9Z)-Octadecenoic acid; Oleoyl-[acyl-carrier protein]; Malonyl-[acyl-carrier protein]; (3R)-3-Hydroxyacyl-[acyl-carrier protein]; Octadecanoic acid; Decanoic acid; Dodecanoic acid; Long-chain acyl-CoA; Acetyl-[acyl-carrier protein]; Octadecanoyl-[acyl-carrier protein]; cis-Dec-3-enoyl-[acp]; But-2-enoyl-[acyl-carrier protein]; (3R)-3-Hydroxybutanoyl-[acyl-carrier protein]; (3R)-3-Hydroxydecanoyl-[acyl-carrier protein]; (3R)-3-Hydroxyoctanoyl-[acyl-carrier protein]; (3R)-3-Hydroxypalmitoyl-[acyl-carrier protein]; (3R)-3-Hydroxytetradecanoyl-[acyl-carrier protein]; Dodecanoyl-[acyl-carrier protein]; Acetoacetyl-[acp]; Butyryl-[acp]; 3-Oxohexanoyl-[acp]; (3R)-3-Hydroxyhexanoyl-[acyl-carrier protein]; trans-Hex-2-enoyl-[acp]; Hexanoyl-[acp]; 3-Oxooctanoyl-[acp]; trans-Oct-2-enoyl-[acp]; Octanoyl-[acp]; 3-Oxodecanoyl-[acp]; trans-Dec-2-enoyl-[acp]; Decanoyl-[acp]; 3-Oxododecanoyl-[acp]; (3R)-3-Hydroxydodecanoyl-[acyl-carrier protein]; trans-Dodec-2-enoyl-[acp]; 3-Oxotetradecanoyl-[acp]; trans-Tetradec-2-enoyl-[acp]; Tetradecanoyl-[acp]; 3-Oxohexadecanoyl-[acp]; trans-Hexadec-2-enoyl-[acp]; Hexadecanoyl-[acp]; Octanoic acid; Tetradecanoic acid; (9Z)-Hexadecenoic acid; 3-Oxostearoyl-[acp]; (3R)-3-Hydroxyoctadecanoyl-[acyl-carrier protein]; (2E)-Octadecenoyl-[acp]; Hexadecenoyl-[acyl-carrier protein]; Long-chain acyl-[acyl-carrier protein]; n-7 Unsaturated acyl-[acyl-carrier protein]

Modules complete in this genome:
beta-Oxidation, acyl-CoA synthesis (M00086)
Fatty acid biosynthesis, initiation (M00082)
Fatty acid biosynthesis, elongation (M00083)

Related pathways:
Citrate cycle (TCA cycle); Fatty acid degradation; Mycolic acid biosynthesis; beta-Alanine metabolism; Glycerolipid metabolism; Glycerophospholipid metabolism; Pyruvate metabolism; Lipoic acid metabolism
